# Vesicle trafficking > endocytic trafficking

Organism: Triticum aestivum
Source: MapMan bin assignment (PLAZA 5.0)

Vesicle trafficking > endocytic trafficking > ESCRT-mediated sorting (111):
- LOC123137336 (vacuolar protein sorting-associated protein 20 homolog 2)
- LOC123189937 (SH3 domain-containing protein 2)
- LOC123077204 (vacuolar protein sorting-associated protein 60.1)
- LOC123122574 (protein ELC)
- LOC123085326 (uncharacterized LOC123085326)
- TraesCS1B03G0013900
- LOC123096805 (vacuolar protein sorting-associated protein 2 homolog 1)
- LOC123120390 (vacuolar protein sorting-associated protein 32 homolog 2)
- LOC123076987 (protein SUPPRESSOR OF K(+) TRANSPORT GROWTH DEFECT 1)
- LOC123090843 (uncharacterized LOC123090843)
- LOC123061840 (IST1-like protein)
- LOC123162070 (protein HOMOLOG OF MAMMALIAN LYST-INTERACTING PROTEIN 5)
- LOC123095849 (uncharacterized LOC123095849)
- LOC123104500 (vacuolar protein sorting-associated protein 22 homolog 1)
- TraesCS3A03G0773100
- LOC123078863 (uncharacterized LOC123078863)
- LOC123061637 (vacuolar protein sorting-associated protein 25)
- LOC123095854 (uncharacterized LOC123095854)
- LOC123072241 (IST1 homolog)
- LOC123103139 (vacuolar protein sorting-associated protein 32 homolog 2)
- TraesCS7D03G0887600
- LOC123113226 (vacuolar protein sorting-associated protein 2 homolog 2)
- LOC123063708 (vacuolar protein sorting-associated protein 25)
- LOC123156283 (ESCRT-related protein CHMP1)
- LOC123111589 (vacuolar protein sorting-associated protein 32 homolog 2)
- LOC123113054 (protein ELC-like)
- LOC123084678 (vacuolar protein-sorting-associated protein 37 homolog 1)
- LOC123063291 (IST1 homolog)
- LOC123060197 (vacuolar protein sorting-associated protein 60.1)
- LOC123054050 (SH3 domain-containing protein 2)
- LOC123100069 (uncharacterized LOC123100069)
- TraesCS2A03G0382900
- LOC123104707 (uncharacterized LOC123104707)
- LOC123179775 (vacuolar protein sorting-associated protein 60.1)
- LOC123150513 (protein HOMOLOG OF MAMMALIAN LYST-INTERACTING PROTEIN 5)
- LOC123148907 (uncharacterized LOC123148907)
- LOC123122264 (vacuolar protein sorting-associated protein 22 homolog 1)
- LOC123048531 (SH3 domain-containing protein 2)
- LOC542816 (protein FREE1)
- LOC123121297 (vacuolar protein sorting-associated protein 2 homolog 3)
- LOC123067031 (vacuolar protein sorting-associated protein 25)
- LOC123136415 (protein SUPPRESSOR OF K(+) TRANSPORT GROWTH DEFECT 1)
- LOC123094988 (IST1 homolog)
- LOC123106162 (vacuolar protein sorting-associated protein 24 homolog 1)
- LOC123124937 (SH3 domain-containing protein 2)
- LOC123141264 (protein SUPPRESSOR OF K(+) TRANSPORT GROWTH DEFECT 1)
- LOC123166119 (nucleolin)
- LOC123091770 (vacuolar protein sorting-associated protein 2 homolog 1)
- LOC123170126 (ESCRT-related protein CHMP1)
- LOC123092712 (uncharacterized LOC123092712)
- LOC123117088 (vacuolar protein sorting-associated protein 22 homolog 1)
- LOC123070459 (uncharacterized LOC123070459)
- LOC123070257 (vacuolar protein sorting-associated protein 25)
- LOC123112786 (vacuolar protein sorting-associated protein 22 homolog 1)
- LOC123132363 (protein SUPPRESSOR OF K(+) TRANSPORT GROWTH DEFECT 1)
- LOC123079520 (vacuolar protein sorting-associated protein 36)
- LOC123143918 (uncharacterized LOC123143918)
- LOC123071161 (vacuolar protein sorting-associated protein 36)
- LOC123061764 (uncharacterized LOC123061764)
- LOC123122735 (vacuolar protein sorting-associated protein 2 homolog 2)
- LOC123096977 (IST1 homolog)
- LOC123179786 (vacuolar protein sorting-associated protein 60.2-like)
- TraesCS4A03G0172100
- LOC123078706 (vacuolar protein sorting-associated protein 25)
- LOC123087117 (uncharacterized LOC123087117)
- LOC123086260 (vacuolar protein sorting-associated protein 2 homolog 1)
- LOC123104765 (protein ELC-like)
- LOC123080485 (IST1 homolog)
- LOC123132358 (uncharacterized LOC123132358)
- LOC123112985 (uncharacterized LOC123112985)
- LOC123062387 (vacuolar protein sorting-associated protein 36)
- LOC123046167 (SH3 domain-containing protein 2)
- LOC123089755 (vacuolar protein sorting-associated protein 24 homolog 1)
- LOC123171573 (protein HOMOLOG OF MAMMALIAN LYST-INTERACTING PROTEIN 5)
- LOC123094337 (uncharacterized LOC123094337)
- LOC123147397 (uncharacterized LOC123147397)
- TraesCS7D03G1244900
- LOC123181295 (SH3 domain-containing protein 2)
- LOC123136410 (uncharacterized LOC123136410)
- LOC123078942 (IST1-like protein)
- LOC123103388 (vacuolar protein sorting-associated protein 32 homolog 2)
- LOC123181063 (vacuolar protein sorting-associated protein 2 homolog 3)
- LOC123098010 (uncharacterized LOC123098010)
- LOC123070533 (IST1-like protein)
- LOC123144702 (vacuolar protein sorting-associated protein 20 homolog 2)
- LOC123111335 (vacuolar protein sorting-associated protein 32 homolog 2)
- LOC123162473 (uncharacterized LOC123162473)
- TraesCS2D03G0425900
- LOC123168835 (uncharacterized LOC123168835)
- LOC123098708 (vacuolar protein-sorting-associated protein 37 homolog 1)
- TraesCS3B03G0889800
- LOC123092711 (uncharacterized LOC123092711)
- LOC123060014 (protein SUPPRESSOR OF K(+) TRANSPORT GROWTH DEFECT 1)
- LOC123102866 (vacuolar protein sorting-associated protein 60.1)
- LOC123120947 (vacuolar protein sorting-associated protein 32 homolog 2)
- LOC123127599 (vacuolar protein sorting-associated protein 20 homolog 2)
- LOC123085331 (uncharacterized LOC123085331)
- LOC123157701 (proline-, glutamic acid- and leucine-rich protein 1)
- LOC123122501 (uncharacterized LOC123122501)
- TraesCS1A03G0014800
- LOC123099199 (vacuolar protein sorting-associated protein 24 homolog 1)
- TraesCS7A03G0924100
- LOC123149566 (ESCRT-related protein CHMP1)
- TraesCS3D03G1184100
- LOC123068692 (vacuolar protein sorting-associated protein 60.1)
- TraesCS3D03G0714100
- LOC123093430 (vacuolar protein-sorting-associated protein 37 homolog 1)
- LOC123045480 (vacuolar protein sorting-associated protein 2 homolog 3)
- LOC123068487 (protein SUPPRESSOR OF K(+) TRANSPORT GROWTH DEFECT 1)
- LOC123184390 (vacuolar protein sorting-associated protein 60.1)
- LOC123156192 (vacuolar protein sorting-associated protein 32 homolog 2)

Vesicle trafficking > endocytic trafficking > Retromer-mediated protein recycling (24):
LOC123127200, LOC123096950, LOC123086144, TraesCS1D03G0710900, LOC123062692, LOC123127436, LOC123059936, LOC123128862, LOC123186284, LOC123181706, LOC123172597, LOC123105482, TraesCS5D03G0360200, LOC123062469, LOC123136834, LOC123123265, LOC123137084, LOC123144286, TraesCS5B03G0408200, LOC123079614, LOC123071257, LOC123071510, LOC123079844, LOC123144519

Vesicle trafficking > endocytic trafficking > ubiquitylated cargo adaptation (47):
LOC123181159 LOC123079601 LOC123043082 LOC123071245 LOC123050492 LOC123128074 LOC123157108 LOC123069782 LOC100859944 LOC123046847 LOC123078721 LOC123105227 LOC123048096 LOC123069354 LOC123150546 LOC123136928 LOC123061158 LOC123145166 LOC123117069 LOC123091340 LOC100682402 LOC123126217 LOC123157680 LOC123087020 TraesCS7D03G0760000
LOC123137863 LOC123090939 LOC123096312 LOC123182360 LOC123060012 TraesCS1D03G0507000 LOC123186944 LOC123181040 LOC123070276 LOC123095970 LOC123060791 LOC123165483 LOC123077869 LOC123164415 LOC123147636 LOC101290616 LOC123062456 LOC123147854 LOC123050978 LOC123061650 LOC123123020 LOC123122313

Vesicle trafficking > endocytic trafficking > endocytic recycling (9):
LOC123042631 LOC123050536 LOC123132342 LOC123136390 LOC123143900 LOC123148872 LOC123158875 LOC123164616 LOC123186504

Vesicle trafficking > endocytic trafficking > clathrin-independent machinery (14):
TraesCS6B03G0435700, LOC123130440, LOC123059579, TraesCS5A03G0731600, LOC123107419, LOC123125159, LOC123116556, LOC123167669, LOC123090762, LOC123068064, TraesCS5B03G0769500, LOC123125156, LOC123144001, TraesCS1A03G0428900

Identifier: 22.4
Parent bin: Vesicle trafficking
Child terms with annotated genes: Vesicle trafficking > endocytic trafficking > ESCRT-mediated sorting (111); Vesicle trafficking > endocytic trafficking > Retromer-mediated protein recycling (24); Vesicle trafficking > endocytic trafficking > ubiquitylated cargo adaptation (47); Vesicle trafficking > endocytic trafficking > endocytic recycling (9); Vesicle trafficking > endocytic trafficking > clathrin-independent machinery (14)
